Chromatin organisation > post-translational histone modification > histone acetylation > NuA4 histone acetyltransferase complex > assembly platform > platform component EAF1
Setaria italica, MapMan bin assignment (PLAZA 5.0)

Identifier: 12.3.1.1.2.1
Parent bin: Chromatin organisation > post-translational histone modification > histone acetylation > NuA4 histone acetyltransferase complex > assembly platform

Genes assigned to this bin (2):
- Seita.3G121600
- Seita.5G259200
